(R)-mevalonate degradation in Pukyongia salina

Class: Metabolic intermediate metabolism. Proteins placed by automatic annotation (unreviewed entries).

Sub-pathway: (S)-3-hydroxy-3-methylglutaryl-CoA from (R)-mevalonate
Step 1 of 1: hydroxymethylglutaryl-CoA reductase (EC 1.1.1.88). Genes: C5O00_07715 (A0A2S0HWK3)
  (R)-mevalonate + 2 NAD(+) + CoA = (3S)-3-hydroxy-3-methylglutaryl-CoA + 2 NADH + 2 H(+) [RHEA:14833]
